Organism: Chitinophaga ginsengisoli. Proteins placed by automatic annotation (unreviewed entries).

Sub-pathway: (S)-dihydroorotate from bicarbonate
Step 1 of 3: carbamoyl-phosphate synthase (glutamine-hydrolyzing) (EC 6.3.5.5); glutaminase (EC 3.5.1.2). Genes: carA (CLV42_11031, A0A2P8FYT6)
  hydrogencarbonate + L-glutamine + 2 ATP + H2O = carbamoyl phosphate + L-glutamate + 2 ADP + phosphate + 2 H(+) [RHEA:18633]
  L-glutamine + H2O = L-glutamate + NH4(+) [RHEA:15889]
Step 2 of 3: aspartate carbamoyltransferase (EC 2.1.3.2). Genes: pyrB (CLV42_11489, A0A2P8FT88)
  carbamoyl phosphate + L-aspartate = N-carbamoyl-L-aspartate + phosphate + H(+) [RHEA:20013]

Sub-pathway: orotate from (S)-dihydroorotate (quinone route)
Step 1 of 1: dihydroorotate dehydrogenase (quinone) (EC 1.3.5.2). Genes: pyrD (CLV42_103414, A0A2P8GHJ2)
  (S)-dihydroorotate + a quinone = orotate + a quinol [RHEA:30187]

Sub-pathway: UMP from orotate
Step 1 of 2: orotate phosphoribosyltransferase (EC 2.4.2.10). Genes: pyrE (CLV42_104438, A0A2P8GE05)
  orotidine 5'-phosphate + diphosphate = orotate + 5-phospho-alpha-D-ribose 1-diphosphate [RHEA:10380]
Step 2 of 2: orotidine-5'-phosphate decarboxylase (EC 4.1.1.23). Genes: CLV42_104193 (A0A2P8GDC2)
  orotidine 5'-phosphate + H(+) = UMP + CO2 [RHEA:11596]

Pathway: UMP biosynthesis via de novo pathway (pyrimidine metabolism) in Chitinophaga ginsengisoli.
